RNA processing > ribonuclease activities > RNA-dependent RNase P complex > component RPP14/POP5
Solanum tuberosum, MapMan bin assignment (PLAZA 5.0)

Identifier: 16.6.3.5
Parent bin: RNA processing > ribonuclease activities > RNA-dependent RNase P complex

Genes assigned to this bin (1):
- LOC102587401 (probable ribonuclease P/MRP protein subunit POP5)
